A KEGG organism pathway
Organism: Vibrio gazogenes (Prokaryotes > Bacteria > other Gammaproteobacteria > Vibrio)
The steps and any description are KEGG's general ones. This genome's genes are matched to them by orthology.

[Reactions]
Chorismate <=> Isochorismate (R01717, EC 5.4.4.2). Catalysed by isochorismate synthase: BSQ33_15380; menaquinone-specific isochorismate synthase: BSQ33_03395.
Isochorismate => (2S,3S)-2,3-Dihydro-2,3-dihydroxybenzoate. Isochorismate + H2O <=> (2S,3S)-2,3-Dihydro-2,3-dihydroxybenzoate + Pyruvate (R03037, EC 3.3.2.1). Catalysed by bifunctional isochorismate lyase / aryl carrier protein: BSQ33_15370.
(2S,3S)-2,3-Dihydro-2,3-dihydroxybenzoate => 2,3-Dihydroxybenzoate. (2S,3S)-2,3-Dihydro-2,3-dihydroxybenzoate + NAD+ <=> 2,3-Dihydroxybenzoate + NADH + H+ (R01505, EC 1.3.1.28). Catalysed by 2,3-dihydro-2,3-dihydroxybenzoate dehydrogenase: BSQ33_15385.
2,3-Dihydroxybenzoate => Enterochelin. 6 ATP + 3 2,3-Dihydroxybenzoate + 3 L-Serine <=> Enterochelin + 6 AMP + 6 Diphosphate (R07644, EC 6.3.2.14). Catalysed by bifunctional isochorismate lyase / aryl carrier protein: BSQ33_15370; enterobactin synthetase component D / holo-[acyl-carrier protein] synthase: BSQ33_08185; 2,3-dihydroxybenzoate---[aryl-carrier protein] ligase: BSQ33_15375.

This pathway is Biosynthesis of siderophore group nonribosomal peptides - Vibrio gazogenes.
KEGG pathway vga01053
Class: Metabolism > Metabolism of terpenoids and polyketides
